One subsystem of AGORA2 Granulicatella elegans ATCC 700633, a genome-scale metabolic model of Granulicatella elegans ATCC 700633, version 2.01: 7 reactions and 9 genes.
Reactions are grouped by the subsystem they have in other AGORA2 strains.

1. Alanine Racemase, EC 5.1.1.1
   L-alanine ⇌ D-alanine  (cytoplasm)
   Genes: 626369.3.1258.peg

2. D-alanine--D-alanine ligase (EC 6.3.2.4)
   2 D-alanine + ATP → ADP + D-Alanyl-D-alanine + H+ + phosphate  (cytoplasm)

3. Argininosuccinate Lyase, EC 4.3.2.1
   N(omega)-(L-Arginino)succinate ⇌ L-arginine + Fumarate  (cytoplasm)
   Genes: 626369.3.443_25.peg

4. N-Acetyl-L-Aspartate Amidohydrolase, EC 3.5.1.15
   N-acetyl-L-aspartate(2-) + H2O → Acetate + L-aspartate  (cytoplasm)
   Genes: g.2649.peg.0

5. L-aspartase, EC 4.3.1.1
   L-aspartate → Fumarate + Ammonium  (cytoplasm)
   Genes: 626369.3.peg.802

6. Aspartate Transaminase, EC 2.6.1.1
   2-Oxoglutarate + L-aspartate ⇌ L-glutamate + Oxaloacetate  (cytoplasm)
   Genes: 626369.3.1121.peg or 626369.3.276.peg or 626369.3.936.peg

7. L-Asparagine Amidohydrolase / Cyanoamino Acid Metabolism / Nitrogen Metabolism Ec:3.5.1.1 Ec:3.5.1.38
   L-asparagine + H2O → L-aspartate + Ammonium  (cytoplasm)
   Genes: 626369.3.1093_15.peg or 626369.3.1404_15.peg

Subsystem: Alanine and aspartate metabolism